Molybdopterin biosynthesis in Ureibacillus thermosphaericus A1

Genome GCF_002370195.2 (Bacilli); 11 of 12 orthologous groups present.

- ModA, ABC-type molybdate transport system, periplasmic component (COG0725): UtA1_RS15515 (WP_096552040.1, 255 aa)
- ModB, ABC-type molybdate transport system, permease component (COG4149): UtA1_RS15520 (WP_096552042.1, 225 aa)
- MoaA, GTP 3',8-cyclase MoaA (COG2896; EC 4.1.99.22): UtA1_RS15565 (WP_096552580.1, 333 aa)
- MoaC, Molybdenum cofactor biosynthesis enzyme MoaC (COG0315; EC 4.6.1.17): UtA1_RS15560 (WP_096552056.1, 161 aa)
- MoaE, Molybdopterin synthase catalytic subunit MoaE (COG0314; EC 2.8.1.12): UtA1_RS15530 (WP_096552046.1, 152 aa)
- MoaD, Molybdopterin synthase sulfur carrier subunit MoaD (COG1977; EC 2.8.1.12): UtA1_RS15525 (WP_096552044.1, 77 aa)
- MobA, Molybdopterin-guanine dinucleotide biosynthesis protein A (COG0746; EC 2.7.7.77): UtA1_RS15555 (WP_232019864.1, 174 aa)
- MobB, Molybdopterin-guanine dinucleotide biosynthesis adapter protein (COG1763): UtA1_RS15535 (WP_096552048.1, 178 aa)
- ThiF, Molybdopterin biosynthesis adenylyltransferase (COG0476; EC 2.7.7.80): UtA1_RS01835 (WP_126434388.1, 337 aa), UtA1_RS15545 (WP_096552578.1, 338 aa)
- MoeA, Molybdopterin Mo-transferase (COG0303; EC 2.10.1.1): UtA1_RS15540 (WP_096552050.1, 430 aa)
- MoaB, Molybdopterin adenylyltransferase MoaB/MogA (COG0521; EC 2.7.7.75): UtA1_RS15550 (WP_096552052.1, 163 aa)
Not found in this genome: ModC (COG4148)
